FMN biosynthesis in Photorhabdus aegyptia

Class: Cofactor biosynthesis. Proteins placed by automatic annotation (unreviewed entries).

Sub-pathway: FMN from riboflavin (ATP route)
Step 1 of 1: riboflavin kinase (EC 2.7.1.26); FAD synthase (EC 2.7.7.2). Genes: BA1DRAFT_01208 (A0A022PL37)
  riboflavin + ATP = FMN + ADP + H(+) [RHEA:14357]
  FMN + ATP + H(+) = FAD + diphosphate [RHEA:17237]
